A KEGG organism pathway
Organism: Vreelandella sulfidaeris (Prokaryotes > Bacteria > other Gammaproteobacteria > Vreelandella)
Derived from the reference map by orthology, which does not show that the pathway is active here.

Reactions:
di-trans,poly-cis-Undecaprenyl diphosphate => di-trans,poly-cis-Undecaprenyl phosphate. di-trans,poly-cis-Undecaprenyl diphosphate + H2O <=> di-trans,poly-cis-Undecaprenyl phosphate + Orthophosphate (R05627, EC 3.6.1.27). Catalysed by undecaprenyl-diphosphatase: uppP1 (HSBAA_66450); undecaprenyl-diphosphatase: HSBAA_26870.
UDP-D-glucose + 1,2-Diacyl-sn-glycerol => alpha-Glc-DAG. UDP-D-glucose + 1,2-Diacyl-sn-glycerol <=> UDP + alpha-Glc-DAG (R12902, EC 2.4.1.337). Catalysed by 1,2-diacylglycerol 3-alpha-glucosyltransferase: HSBAA_44290, HSBAA_09480.

The pathway described above: Teichoic acid biosynthesis - Vreelandella sulfidaeris
KEGG pathway hsr00552
Class: Metabolism > Glycan biosynthesis and metabolism

Teichoic acids (TAs) are a class of cell surface glycopolymers found in the cell wall of Gram-positive bacteria. They are anionic polymers consisting of glycerol phosphate (GroP) or ribitol phosphate (RboP) repeat units linked by phosphodiester bonds. There are two types of teichoic acids: wall teichoic acid (WTA), which is attached to peptidoglycan by a disaccharide linkage unit, and lipoteichoic acid (LTA), which is attached to the plasma membrane by the Glc-DAG anchor. The repat units of both WTA and LTA may further be modified by glycosyl residues and/or D-alanine esters, generating structural variations.
